Lipoic acid metabolism - Planococcus antarcticus
KEGG pathway pana00785
Organism: Planococcus antarcticus (Prokaryotes > Bacteria > Bacilli > Planococcus)
The steps and any description are KEGG's general ones. This genome's genes are matched to them by orthology.
Class: Metabolism > Metabolism of cofactors and vitamins

[Pyruvate oxidation, pyruvate => acetyl-CoA (module M00307, complete in this genome)]
(1) Pyruvate + Thiamin diphosphate => 2-(alpha-Hydroxyethyl)thiamine diphosphate. Pyruvate + Thiamin diphosphate <=> 2-(alpha-Hydroxyethyl)thiamine diphosphate + CO2 (R00014, EC 1.2.4.1). Catalysed by pyruvate dehydrogenase E1 component subunit alpha: BBH88_08940; pyruvate dehydrogenase E1 component subunit beta: BBH88_08945.
(2) 2-(alpha-Hydroxyethyl)thiamine diphosphate + Enzyme N6-(lipoyl)lysine <=> [Dihydrolipoyllysine-residue acetyltransferase] S-acetyldihydrolipoyllysine + Thiamin diphosphate (R03270, EC 1.2.4.1). Catalysed by pyruvate dehydrogenase E1 component subunit alpha: BBH88_08940; pyruvate dehydrogenase E1 component subunit beta: BBH88_08945.
(3) [Dihydrolipoyllysine-residue acetyltransferase] S-acetyldihydrolipoyllysine => Acetyl-CoA + Enzyme N6-(dihydrolipoyl)lysine. Acetyl-CoA + Enzyme N6-(dihydrolipoyl)lysine <=> CoA + [Dihydrolipoyllysine-residue acetyltransferase] S-acetyldihydrolipoyllysine (R02569, EC 2.3.1.12). Catalysed by pyruvate dehydrogenase E2 component (dihydrolipoyllysine-residue acetyltransferase): BBH88_04345, BBH88_08950.
  Alternative to steps 1-3: Pyruvate => Acetyl-CoA. Pyruvate + CoA + NAD+ <=> Acetyl-CoA + CO2 + NADH + H+ (R00209, EC 1.2.1.104). Catalysed by pyruvate dehydrogenase E1 component subunit alpha: BBH88_08940; pyruvate dehydrogenase E1 component subunit beta: BBH88_08945; dihydrolipoyl dehydrogenase: BBH88_04350, BBH88_08955, BBH88_12935; pyruvate dehydrogenase E2 component (dihydrolipoyllysine-residue acetyltransferase): BBH88_04345, BBH88_08950.
(4) Enzyme N6-(dihydrolipoyl)lysine <=> Enzyme N6-(lipoyl)lysine. Enzyme N6-(dihydrolipoyl)lysine + NAD+ <=> Enzyme N6-(lipoyl)lysine + NADH + H+ (R07618, EC 1.8.1.4). Catalysed by dihydrolipoyl dehydrogenase: BBH88_04350, BBH88_08955, BBH88_12935.

[Glycine cleavage system (module M00621, complete in this genome)]
(1) Glycine + Lipoylprotein <=> [Protein]-S8-aminomethyldihydrolipoyllysine + CO2 (R03425, EC 1.4.4.2). Catalysed by glycine cleavage system P protein (glycine dehydrogenase) subunit 1: BBH88_13075; glycine cleavage system P protein (glycine dehydrogenase) subunit 2: BBH88_13070.
(2) [Protein]-S8-aminomethyldihydrolipoyllysine + Tetrahydrofolate <=> Dihydrolipoylprotein + 5,10-Methylenetetrahydrofolate + Ammonia (R04125, EC 2.1.2.10). Catalysed by glycine cleavage system T protein (aminomethyltransferase): BBH88_13080.
(3) Dihydrolipoylprotein <=> Lipoylprotein. Dihydrolipoylprotein + NAD+ <=> Lipoylprotein + NADH + H+ (R03815, EC 1.8.1.4). Catalysed by dihydrolipoyl dehydrogenase: BBH88_04350, BBH88_08955, BBH88_12935.
(4) From the substrate of step 2: Glycine + Tetrahydrofolate => Ammonia + 5,10-Methylenetetrahydrofolate. Glycine + Tetrahydrofolate + NAD+ <=> 5,10-Methylenetetrahydrofolate + Ammonia + CO2 + NADH + H+ (R01221, EC 1.4.1.27). Catalysed by glycine cleavage system P protein (glycine dehydrogenase) subunit 1: BBH88_13075; glycine cleavage system P protein (glycine dehydrogenase) subunit 2: BBH88_13070; dihydrolipoyl dehydrogenase: BBH88_04350, BBH88_08955, BBH88_12935; glycine cleavage system T protein (aminomethyltransferase): BBH88_13080; glycine cleavage system H protein: BBH88_15405.

[Lipoic acid biosynthesis, animals and bacteria, octanoyl-ACP => dihydrolipoyl-H => dihydrolipoyl-E2 (module M00883, complete in this genome)]
(1) Octanoyl-[acp] => [Glycine cleavage system H]-N6-octanoyl-L-lysine. Octanoyl-[acp] + Glycine cleavage system H <=> [Glycine cleavage system H]-N6-octanoyl-L-lysine + Acyl-carrier protein (R12428, EC 2.3.1.181). Catalysed by lipoyl(octanoyl) transferase: BBH88_13060.
(2) [Glycine cleavage system H]-N6-octanoyl-L-lysine => Dihydrolipoylprotein. [Glycine cleavage system H]-N6-octanoyl-L-lysine + [Fe-S] cluster scaffold protein carrying a [4Fe-4S]2+ cluster + 2 S-Adenosyl-L-methionine + 2 Reduced [2Fe-2S] ferredoxin + 8 H+ <=> Dihydrolipoylprotein + [Fe-S] cluster scaffold protein + 2 Hydrogen sulfide + 4 Fe2+ + 2 L-Methionine + 2 5'-Deoxyadenosine + 2 Oxidized [2Fe-2S] ferredoxin (R12424, EC 2.8.1.8). Catalysed by lipoyl synthase: BBH88_15300.
(3) Dihydrolipoylprotein => Enzyme N6-(dihydrolipoyl)lysine. Dihydrolipoylprotein + Lipoyl-carrier protein E2 <=> Glycine cleavage system H + Enzyme N6-(dihydrolipoyl)lysine (R12432, EC 2.3.1.204). Catalysed by lipoyl-[GcvH]:protein N-lipoyltransferase: BBH88_06665.

[Further reactions]
  [Lipoyl-carrier protein E2]-N6-octanoyl-L-lysine => Enzyme N6-(dihydrolipoyl)lysine. [Lipoyl-carrier protein E2]-N6-octanoyl-L-lysine + [Fe-S] cluster scaffold protein carrying a [4Fe-4S]2+ cluster + 2 S-Adenosyl-L-methionine + 2 Reduced [2Fe-2S] ferredoxin + 8 H+ <=> Enzyme N6-(dihydrolipoyl)lysine + [Fe-S] cluster scaffold protein + 2 Hydrogen sulfide + 4 Fe2+ + 2 L-Methionine + 2 5'-Deoxyadenosine + 2 Oxidized [2Fe-2S] ferredoxin (R12423, EC 2.8.1.8). Catalysed by lipoyl synthase: BBH88_15300.
  Links Enzyme N6-(dihydrolipoyl)lysine + 2-Methylpropanoyl-CoA and [Dihydrolipoyllysine-residue (2-methylpropanoyl)transferase] S-(2-methylpropanoyl)dihydrolipoyllysine. 2-Methylpropanoyl-CoA + Enzyme N6-(dihydrolipoyl)lysine <=> CoA + [Dihydrolipoyllysine-residue (2-methylpropanoyl)transferase] S-(2-methylpropanoyl)dihydrolipoyllysine (R02662, EC 2.3.1.168). Catalysed by 2-oxoisovalerate dehydrogenase E2 component (dihydrolipoyl transacylase): BBH88_12920.
  Links Enzyme N6-(dihydrolipoyl)lysine + (S)-2-Methylbutanoyl-CoA and [Dihydrolipoyllysine-residue (2-methylpropanoyl)transferase] S-(2-methylbutanoyl)dihydrolipoyllysine. (S)-2-Methylbutanoyl-CoA + Enzyme N6-(dihydrolipoyl)lysine <=> CoA + [Dihydrolipoyllysine-residue (2-methylpropanoyl)transferase] S-(2-methylbutanoyl)dihydrolipoyllysine (R03174, EC 2.3.1.168). Catalysed by 2-oxoisovalerate dehydrogenase E2 component (dihydrolipoyl transacylase): BBH88_12920.
  Links Enzyme N6-(dihydrolipoyl)lysine + 3-Methylbutanoyl-CoA and [Dihydrolipoyllysine-residue (2-methylpropanoyl)transferase] S-(3-methylbutanoyl)dihydrolipoyllysine. 3-Methylbutanoyl-CoA + Enzyme N6-(dihydrolipoyl)lysine <=> CoA + [Dihydrolipoyllysine-residue (2-methylpropanoyl)transferase] S-(3-methylbutanoyl)dihydrolipoyllysine (R04097, EC 2.3.1.168). Catalysed by 2-oxoisovalerate dehydrogenase E2 component (dihydrolipoyl transacylase): BBH88_12920.
  2-Oxoglutarate + Thiamin diphosphate => 3-Carboxy-1-hydroxypropyl-ThPP. 2-Oxoglutarate + Thiamin diphosphate <=> 3-Carboxy-1-hydroxypropyl-ThPP + CO2 (R00621, EC 1.2.4.2). Catalysed by 2-oxoglutarate dehydrogenase E1 component: BBH88_10930.
  3-Carboxy-1-hydroxypropyl-ThPP + Enzyme N6-(lipoyl)lysine <=> [Dihydrolipoyllysine-residue succinyltransferase] S-succinyldihydrolipoyllysine + Thiamin diphosphate (R03316, EC 1.2.4.2). Catalysed by 2-oxoglutarate dehydrogenase E1 component: BBH88_10930.
  Links Thiamin diphosphate + 3-Methyl-2-oxobutanoic acid and 2-Methyl-1-hydroxypropyl-ThPP. 3-Methyl-2-oxobutanoic acid + Thiamin diphosphate <=> 2-Methyl-1-hydroxypropyl-ThPP + CO2 (R07599, EC 1.2.4.4). Catalysed by 2-oxoisovalerate dehydrogenase E1 component subunit alpha: BBH88_12930; 2-oxoisovalerate dehydrogenase E1 component subunit beta: BBH88_12925.
  Links 2-Methyl-1-hydroxypropyl-ThPP + Enzyme N6-(lipoyl)lysine and Thiamin diphosphate + [Dihydrolipoyllysine-residue (2-methylpropanoyl)transferase] S-(2-methylpropanoyl)dihydrolipoyllysine. 2-Methyl-1-hydroxypropyl-ThPP + Enzyme N6-(lipoyl)lysine <=> [Dihydrolipoyllysine-residue (2-methylpropanoyl)transferase] S-(2-methylpropanoyl)dihydrolipoyllysine + Thiamin diphosphate (R07600, EC 1.2.4.4). Catalysed by 2-oxoisovalerate dehydrogenase E1 component subunit alpha: BBH88_12930; 2-oxoisovalerate dehydrogenase E1 component subunit beta: BBH88_12925.
  Links Thiamin diphosphate + 4-Methyl-2-oxopentanoate and 3-Methyl-1-hydroxybutyl-ThPP. 4-Methyl-2-oxopentanoate + Thiamin diphosphate <=> 3-Methyl-1-hydroxybutyl-ThPP + CO2 (R07601, EC 1.2.4.4). Catalysed by 2-oxoisovalerate dehydrogenase E1 component subunit alpha: BBH88_12930; 2-oxoisovalerate dehydrogenase E1 component subunit beta: BBH88_12925.
  Links 3-Methyl-1-hydroxybutyl-ThPP + Enzyme N6-(lipoyl)lysine and Thiamin diphosphate + [Dihydrolipoyllysine-residue (2-methylpropanoyl)transferase] S-(3-methylbutanoyl)dihydrolipoyllysine. 3-Methyl-1-hydroxybutyl-ThPP + Enzyme N6-(lipoyl)lysine <=> [Dihydrolipoyllysine-residue (2-methylpropanoyl)transferase] S-(3-methylbutanoyl)dihydrolipoyllysine + Thiamin diphosphate (R07602, EC 1.2.4.4). Catalysed by 2-oxoisovalerate dehydrogenase E1 component subunit alpha: BBH88_12930; 2-oxoisovalerate dehydrogenase E1 component subunit beta: BBH88_12925.
  Links Thiamin diphosphate + (S)-3-Methyl-2-oxopentanoic acid and 2-Methyl-1-hydroxybutyl-ThPP. (S)-3-Methyl-2-oxopentanoic acid + Thiamin diphosphate <=> 2-Methyl-1-hydroxybutyl-ThPP + CO2 (R07603, EC 1.2.4.4). Catalysed by 2-oxoisovalerate dehydrogenase E1 component subunit alpha: BBH88_12930; 2-oxoisovalerate dehydrogenase E1 component subunit beta: BBH88_12925.
  Links 2-Methyl-1-hydroxybutyl-ThPP + Enzyme N6-(lipoyl)lysine and Thiamin diphosphate + [Dihydrolipoyllysine-residue (2-methylpropanoyl)transferase] S-(2-methylbutanoyl)dihydrolipoyllysine. 2-Methyl-1-hydroxybutyl-ThPP + Enzyme N6-(lipoyl)lysine <=> [Dihydrolipoyllysine-residue (2-methylpropanoyl)transferase] S-(2-methylbutanoyl)dihydrolipoyllysine + Thiamin diphosphate (R07604, EC 1.2.4.4). Catalysed by 2-oxoisovalerate dehydrogenase E1 component subunit alpha: BBH88_12930; 2-oxoisovalerate dehydrogenase E1 component subunit beta: BBH88_12925.
  [Dihydrolipoyllysine-residue succinyltransferase] S-glutaryldihydrolipoyllysine => Enzyme N6-(dihydrolipoyl)lysine + Glutaryl-CoA. Glutaryl-CoA + Enzyme N6-(dihydrolipoyl)lysine <=> CoA + [Dihydrolipoyllysine-residue succinyltransferase] S-glutaryldihydrolipoyllysine (R02571, EC 2.3.1.61). Catalysed by 2-oxoglutarate dehydrogenase E2 component (dihydrolipoamide succinyltransferase): BBH88_10935.
  [Dihydrolipoyllysine-residue succinyltransferase] S-succinyldihydrolipoyllysine => Succinyl-CoA + Enzyme N6-(dihydrolipoyl)lysine. Succinyl-CoA + Enzyme N6-(dihydrolipoyl)lysine <=> CoA + [Dihydrolipoyllysine-residue succinyltransferase] S-succinyldihydrolipoyllysine (R02570, EC 2.3.1.61). Catalysed by 2-oxoglutarate dehydrogenase E2 component (dihydrolipoamide succinyltransferase): BBH88_10935.
  (R)-Lipoate => Lipoyl-AMP. ATP + (R)-Lipoate <=> Diphosphate + Lipoyl-AMP (R07770, EC 6.3.1.20). Catalysed by lipoate---protein ligase: BBH88_15740.
  Octanoic acid => [Lipoyl-carrier protein E2]-N6-octanoyl-L-lysine. ATP + Octanoic acid + Lipoyl-carrier protein E2 <=> [Lipoyl-carrier protein E2]-N6-octanoyl-L-lysine + AMP + Diphosphate (R12429, EC 6.3.1.20). Catalysed by lipoate---protein ligase: BBH88_15740.
  (R)-Lipoate => Lipoylprotein. ATP + (R)-Lipoate + Glycine cleavage system H <=> Lipoylprotein + AMP + Diphosphate (R12433, EC 6.3.1.20). Catalysed by lipoate---protein ligase: BBH88_15740.
  Dihydrolipoate => Dihydrolipoyl-AMP. ATP + Dihydrolipoate <=> Dihydrolipoyl-AMP + Diphosphate (R12434). Catalysed by lipoate---protein ligase: BBH88_15740.
  (R)-Lipoate => Enzyme N6-(lipoyl)lysine. ATP + (R)-Lipoate + Lipoyl-carrier protein E2 <=> Enzyme N6-(lipoyl)lysine + AMP + Diphosphate (R12449, EC 6.3.1.20). Catalysed by lipoate---protein ligase: BBH88_15740.

[Modules complete in this genome]
  Glycine cleavage system (M00621)
  Pyruvate oxidation, pyruvate => acetyl-CoA (M00307)
  Lipoic acid biosynthesis, animals and bacteria, octanoyl-ACP => dihydrolipoyl-H => dihydrolipoyl-E2 (M00883)
